Roseitalea-porphyridii (paromita98/RECONSTRUCTION-OF-GENOME-SCALE-METABOLIC-MODEL): succinate to cytochrome bd oxidase electron transfer
Organism: Roseitalea porphyridii
6 reactions and 2 genes.

1. fumarate reductase (rxn08527_c0), EC 1.3.5.1
   Fumarate + Menaquinol 8 -> Succinate + Menaquinone 8  (cytosol)
   Genes: NZ_CP036532_1_3395748_3395062 or NZ_CP036532_1_3399577_3397775

2. fumarate reductase complex (i.e. FRD, involved in anaerobic respiration, repressed in aerobic respiration) (rxn09272_c0), EC 1.3.5.1
   Succinate + Ubiquinone-8 -> Fumarate + Ubiquinol-8  (cytosol)
   Genes: NZ_CP036532_1_3395748_3395062 or NZ_CP036532_1_3399577_3397775

3. fumarate reductase (rxn08528_c0), EC 1.3.5.1
   Fumarate + 2-Demethylmenaquinol 8 -> Succinate + 2-Demethylmenaquinone 8  (cytosol)
   Genes: NZ_CP036532_1_3395748_3395062 or NZ_CP036532_1_3399577_3397775

4. Succinic dehydrogenase (rxn09417_c0), EC 1.3.5.1
   Succinate + Ubiquinone-6 -> Fumarate + Ubiquinol-6  (cytosol)
   Genes: NZ_CP036532_1_3395748_3395062 or NZ_CP036532_1_3399577_3397775

5. succinate dehydrogenase (menaquinol 7:0 proton) (rxn13706_c0), EC 1.3.5.1
   Fumarate [cytosol] + mql7 [extracellular space] <-> Succinate [cytosol] + Menaquinone 7 [extracellular space]
   Genes: NZ_CP036532_1_3395748_3395062 or NZ_CP036532_1_3399577_3397775

6. succinate dehydrogenase (methylmenaquinol 7: 0proton) (rxn13707_c0), EC 1.3.5.1
   Fumarate [cytosol] + methymenaquinol 7 [extracellular space] -> Succinate [cytosol] + methylmenaquinone 7 [extracellular space]
   Genes: NZ_CP036532_1_3395748_3395062 or NZ_CP036532_1_3399577_3397775